Organism: Tripterygium wilfordii
Source: MapMan bin assignment (PLAZA 5.0)

Genes assigned to this bin (2):
- TWI60G1613
- TWI81G0417

MapMan bin: Lipid metabolism > lipid trafficking > fatty acid transporter (ABCA)
Identifier: 5.8.5
Parent bin: Lipid metabolism > lipid trafficking
